MapMan bin: 18 > 5 > 2 > 3
Species: Solanum tuberosum
Database: MapMan bin assignment (Mercator4 v7, UniTato)
Identifier: 18.5.2.3
Parent bin: Protein modification > dephosphorylation > protein tyrosine protein phosphatase activities

Genes assigned to this bin (2):
- Soltu.DM.03G019460
- Soltu.DM.06G006720
